Organism: Sinocyclocheilus grahami. Proteins placed by automatic annotation (unreviewed entries).

Sub-pathway: glutathione from L-cysteine and L-glutamate
Step 1 of 2: glutamate--cysteine ligase (EC 6.3.2.2). Genes: LOC107597697 (A0A672LU52), gclc (A0A672RR08)
  L-cysteine + L-glutamate + ATP = gamma-L-glutamyl-L-cysteine + ADP + phosphate + H(+) [RHEA:13285]
Step 2 of 2: glutathione synthase (EC 6.3.2.3). Genes: LOC107594436 (A0A672QIH3)
  gamma-L-glutamyl-L-cysteine + glycine + ATP = glutathione + ADP + phosphate + H(+) [RHEA:13557]
Step 2 of 2: glutathione synthase (EC 6.3.2.3). Genes: gss (A0A672RBP1)
  gamma-L-glutamyl-L-cysteine + glycine + ATP = glutathione + ADP + phosphate + H(+) [RHEA:13557]
  gamma-L-glutamyl-(2S)-2-aminobutanoate + glycine + ATP = ophthalmate + ADP + phosphate + H(+) [RHEA:72075]

Not placed at a step:
Other members. Genes: LOC107603255 (A0A672KJ48), LOC107599012 (A0A672PJP6)

Pathway: glutathione biosynthesis (sulfur metabolism) in Sinocyclocheilus grahami.
